Organism: Spiribacter vilamensis. Proteins placed by automatic annotation (unreviewed entries).

Sub-pathway: L-seryl-tRNA(Sec) from L-serine and tRNA(Sec)
Step 1 of 1: serine--tRNA ligase (EC 6.1.1.11). Genes: serS (EV698_0352, A0A4Q8CYN9)
  tRNA(Sec) + L-serine + ATP = L-seryl-tRNA(Sec) + AMP + diphosphate + H(+) [RHEA:42580]
  tRNA(Ser) + L-serine + ATP = L-seryl-tRNA(Ser) + AMP + diphosphate + H(+) [RHEA:12292]

Pathway: selenocysteinyl-tRNA(Sec) biosynthesis (aminoacyl-trna biosynthesis) in Spiribacter vilamensis.
